Pathway: O-Antigen nucleotide sugar biosynthesis - Paenibacillus spongiae
KEGG pathway pspn00541
Organism: Paenibacillus spongiae (Prokaryotes > Bacteria > Bacilli > Paenibacillus)
Projected from a reference pathway through KEGG orthologs, so not all of it need apply to this organism.
Class: Metabolism > Glycan biosynthesis and metabolism

The O-antigen is a repetitive glycan polymer with a repeat unit of two to six sugar residues, and comprises the outermost and immunogenic domain of the lipopolysaccharide (map00540). Most of the sugar residues are derived from nucleotide sugars and the genes for their biosynthesis seem to be well conserved among Gram-negative bacterial species. They include UDP-sugars synthesized from Glc-1P via UDP-Glc or from GlcNAc-1P via UDP-GlcNAc, GDP-sugars synthesized from Fru-6P via GDP-Man, and dTDP-sugars and CDP-sugars synthesized from Glc-1P via dTDP-Glc and CDP-Glc, respectively. CMP-sugars are also synthesized from UDP-GlcNAc. The O-antigen nucleotide sugar biosynthesis genes often form gene clusters with glycosyltransferase genes and other processing genes such as for translocation and polymerization.

## dTDP-L-Rha biosynthesis, Glc-1P => dTDP-L-Rha (module M00793, complete in this genome)
Step 1: D-Glucose 1-phosphate => dTDP-glucose. dTTP + D-Glucose 1-phosphate <=> Diphosphate + dTDP-glucose (R02328, EC 2.7.7.24). Catalysed by glucose-1-phosphate thymidylyltransferase: L1F29_24665, L1F29_24720.
Step 2: dTDP-glucose => dTDP-4-oxo-6-deoxy-D-glucose. dTDP-glucose <=> dTDP-4-oxo-6-deoxy-D-glucose + H2O (R06513, EC 4.2.1.46). Catalysed by dTDP-glucose 4,6-dehydratase: rfbB (L1F29_07350).
Step 3: dTDP-4-oxo-6-deoxy-D-glucose <=> dTDP-4-dehydro-beta-L-rhamnose (R06514, EC 5.1.3.13). Catalysed by dTDP-4-dehydrorhamnose 3,5-epimerase: rfbC (L1F29_07325).
Step 4: dTDP-4-dehydro-beta-L-rhamnose => dTDP-L-rhamnose. dTDP-L-rhamnose + NADP+ <=> dTDP-4-dehydro-beta-L-rhamnose + NADPH + H+ (R02777, EC 1.1.1.133). Catalysed by dTDP-4-dehydrorhamnose reductase: rfbD (L1F29_07330).

## GDP-L-Fuc biosynthesis, GDP-Man => GDP-L-Fuc (module M01016, complete in this genome)
Step 1: GDP-mannose => GDP-4-dehydro-6-deoxy-D-mannose. GDP-mannose <=> GDP-4-dehydro-6-deoxy-D-mannose + H2O (R00888, EC 4.2.1.47). Catalysed by GDPmannose 4,6-dehydratase: gmd (L1F29_07240).
Step 2: GDP-4-dehydro-6-deoxy-D-mannose => GDP-L-fucose. GDP-L-fucose + NADP+ <=> GDP-4-dehydro-6-deoxy-D-mannose + NADPH + H+ (R05692, EC 1.1.1.271). Catalysed by GDP-L-fucose synthase: L1F29_07235.

## UDP-ManNAcA biosynthesis, UDP-GlcNAc => UDP-ManNAcA (module M01014, complete in this genome)
Step 1: UDP-N-acetyl-alpha-D-glucosamine <=> UDP-N-acetyl-D-mannosamine (R00420, EC 5.1.3.14). Catalysed by UDP-N-acetylglucosamine 2-epimerase (non-hydrolysing): wecB (L1F29_13955), wecB (L1F29_31995).
Step 2: UDP-N-acetyl-D-mannosamine => UDP-N-acetyl-D-mannosaminouronate. UDP-N-acetyl-D-mannosamine + 2 NAD+ + H2O <=> UDP-N-acetyl-D-mannosaminouronate + 2 NADH + 2 H+ (R03317, EC 1.1.1.336). Catalysed by UDP-N-acetyl-D-mannosaminuronic acid dehydrogenase: L1F29_24790.

## CDP-Abe biosynthesis, Glc-1P => CDP-Abe (module M01030, partly present)
Step 1: D-Glucose 1-phosphate <=> CDP-glucose. CTP + D-Glucose 1-phosphate <=> Diphosphate + CDP-glucose (R00956, EC 2.7.7.33). Catalysed by glucose-1-phosphate cytidylyltransferase: rfbF (L1F29_33600).
Step 2: CDP-glucose => CDP-4-dehydro-6-deoxy-D-glucose. CDP-glucose <=> CDP-4-dehydro-6-deoxy-D-glucose + H2O (R02426, EC 4.2.1.45). Catalysed by CDP-glucose 4,6-dehydratase: rfbG (L1F29_33595).
Step 3: CDP-4-dehydro-6-deoxy-D-glucose => CDP-4-dehydro-3,6-dideoxy-D-glucose. CDP-4-dehydro-3,6-dideoxy-D-glucose + NAD+ + H2O <=> CDP-4-dehydro-6-deoxy-D-glucose + NADH + H+ (R03391, EC 1.17.1.1). Catalysed by CDP-4-dehydro-6-deoxyglucose reductase, E1: rfbH (L1F29_33605). Alternatively: CDP-4-dehydro-3,6-dideoxy-D-glucose + NADP+ + H2O <=> CDP-4-dehydro-6-deoxy-D-glucose + NADPH + H+ (R03392, EC 1.17.1.1). Catalysed by CDP-4-dehydro-6-deoxyglucose reductase, E1: rfbH.
Step 4: CDP-4-dehydro-3,6-dideoxy-D-glucose => CDP-abequose. Reaction R08711. No gene is listed for this step.

## Further reactions
- UDP-N-acetyl-alpha-D-glucosamine => UDP-2-acetamido-4-dehydro-2,6-dideoxyglucose. UDP-N-acetyl-alpha-D-glucosamine <=> UDP-2-acetamido-4-dehydro-2,6-dideoxyglucose + H2O (R10266, EC 4.2.1.135). Catalysed by UDP-N-acetylglucosamine 4,6-dehydratase: L1F29_06785.
- UDP-glucose => UDP-glucuronate. UDP-glucose + H2O + 2 NAD+ <=> UDP-glucuronate + 2 NADH + 2 H+ (R00286, EC 1.1.1.22). Catalysed by UDPglucose 6-dehydrogenase: L1F29_07280, L1F29_20865, L1F29_24725, L1F29_27380.
- Sedoheptulose 7-phosphate <=> D-glycero-beta-D-manno-Heptose 7-phosphate (R05645, EC 5.3.1.28). Catalysed by D-sedoheptulose 7-phosphate isomerase: L1F29_10720.
- UDP-N-acetyl-alpha-D-glucosamine => UDP-N-acetyl-2-amino-2-deoxy-D-glucuronate. UDP-N-acetyl-alpha-D-glucosamine + 2 NAD+ + H2O <=> UDP-N-acetyl-2-amino-2-deoxy-D-glucuronate + 2 NADH + 2 H+ (R00421, EC 1.1.1.136). Catalysed by UDP-N-acetyl-D-glucosamine dehydrogenase: L1F29_13815, L1F29_24705.
- UDP-N-acetyl-2-amino-2-deoxy-D-glucuronate => UDP-2-acetamido-2-deoxy-alpha-D-ribo-hex-3-uluronate. UDP-N-acetyl-2-amino-2-deoxy-D-glucuronate + NAD+ <=> UDP-2-acetamido-2-deoxy-alpha-D-ribo-hex-3-uluronate + NADH + H+ (R10140, EC 1.1.1.335). Catalysed by UDP-N-acetyl-2-amino-2-deoxyglucuronate dehydrogenase: L1F29_23100.
- Sedoheptulose 7-phosphate <=> D-glycero-alpha-D-manno-Heptose 7-phosphate (R09769, EC 5.3.1.28). Catalysed by D-sedoheptulose 7-phosphate isomerase: L1F29_10720.
- D-Mannose 1-phosphate <=> GDP-mannose. GTP + D-Mannose 1-phosphate <=> Diphosphate + GDP-mannose (R00885, EC 2.7.7.13). Catalysed by mannose-1-phosphate guanylyltransferase: L1F29_07690; mannose-1-phosphate guanylyltransferase / mannose-6-phosphate isomerase: L1F29_07275, L1F29_27385.
- D-Glucose 1-phosphate <=> UDP-glucose. UTP + D-Glucose 1-phosphate <=> Diphosphate + UDP-glucose (R00289, EC 2.7.7.9). Catalysed by UTP--glucose-1-phosphate uridylyltransferase: galU (L1F29_03105), galU (L1F29_07225), galU (L1F29_20870), galU (L1F29_27435).
- N-Acetyl-alpha-D-glucosamine 1-phosphate => UDP-N-acetyl-alpha-D-glucosamine. UTP + N-Acetyl-alpha-D-glucosamine 1-phosphate <=> Diphosphate + UDP-N-acetyl-alpha-D-glucosamine (R00416, EC 2.7.7.23). Catalysed by bifunctional UDP-N-acetylglucosamine pyrophosphorylase / glucosamine-1-phosphate N-acetyltransferase: glmU (L1F29_00190).

## Compounds on the reference map, across all species
UDP-glucose; UDP-N-acetyl-alpha-D-glucosamine; UDP-alpha-D-galactose; D-Fructose 6-phosphate; GDP-mannose; D-Glucose 1-phosphate; CMP-N-acetylneuraminate; UDP-glucuronate; UDP-N-acetyl-D-galactosamine; N-Acetylneuraminate; D-Mannose 6-phosphate; GDP-L-fucose; CDP-glucose; UDP-D-galacturonate; D-Mannose 1-phosphate; N-Acetyl-D-mannosamine; dTDP-4-dehydro-beta-L-rhamnose; dTDP-glucose; UDP-N-acetyl-D-mannosamine; CDP-4-dehydro-6-deoxy-D-glucose; GDP-4-dehydro-6-deoxy-D-mannose; CDP-abequose; UDP-L-iduronate; GDP-6-deoxy-D-talose; GDP-6-deoxy-D-mannose; dTDP-6-deoxy-beta-L-talose; dTDP-L-rhamnose; CDP-3,6-dideoxy-D-glucose; CDP-3,6-dideoxy-D-mannose; UDP-alpha-D-galactofuranose; dTDP-4-amino-4,6-dideoxy-D-glucose; CDP-4-dehydro-3,6-dideoxy-D-glucose; dTDP-4-amino-4,6-dideoxy-D-galactose; N-Acetyl-alpha-D-glucosamine 1-phosphate; UDP-N-acetyl-2-amino-2-deoxy-D-glucuronate; UDP-2-acetamido-4-dehydro-2,6-dideoxyglucose; UDP-2-acetamido-4-amino-2,4,6-trideoxy-alpha-D-glucose; dTDP-4-acetamido-4,6-dideoxy-D-glucose; UDP-N-acetyl-D-mannosaminouronate; dTDP-D-fucose; dTDP-4-oxo-6-deoxy-D-glucose; dTDP-3-oxo-6-deoxy-D-glucose; dTDP-3-amino-3,6-dideoxy-D-glucose; UDP-N-acetyl-D-galactosaminuronic acid; CDP-4-dehydro-3,6-dideoxy-D-glucose epimer; CDP-ascarylose; UDP-2,3-diacetamido-2,3-dideoxy-alpha-D-glucuronate; UDP-2,3-diacetamido-2,3-dideoxy-alpha-D-mannuronate; UDP-2-acetamido-2,6-dideoxy-beta-L-arabino-hexos-4-ulose; dTDP-3-amino-3,6-dideoxy-alpha-D-galactopyranose; dTDP-3-dehydro-6-deoxy-alpha-D-galactopyranose; UDP-4-amino-4,6-dideoxy-N-acetyl-beta-L-altrosamine; UDP-2,4-bis(acetamido)-2,4,6-trideoxy-beta-L-altropyranose; 2,4-Bis(acetamido)-2,4,6-trideoxy-beta-L-altropyranose; Pseudaminic acid; CMP-pseudaminic acid; dTDP-3-acetamido-3,6-dideoxy-alpha-D-galactopyranose; UDP-2-acetamido-3-amino-2,3-dideoxy-alpha-D-glucuronate; UDP-2-acetamido-2-deoxy-alpha-D-ribo-hex-3-uluronate; dTDP-4-acetamido-4,6-dideoxy-alpha-D-galactose; GDP-4-dehydro-3,6-dideoxy-alpha-D-mannose; GDP-beta-L-colitose; GDP-4-amino-4,6-dideoxy-alpha-D-mannose; GDP-4-acetamido-4,6-dideoxy-alpha-D-mannose; dTDP-alpha-D-fucofuranose; UDP-2-acetamido-2,6-dideoxy-beta-L-talose; UDP-2-acetamido-2,6-dideoxy-beta-L-lyxo-4-hexulose; UDP-N-acetyl-beta-L-fucosamine; UDP-2-acetamido-2-deoxy-alpha-D-galacturonamide; UDP-2,3-dideoxy-2-acetamido-3-acetamidino-alpha-D-mannuronic acid; UDP-2-acetamido-4-(D-alanylamino)-2,4,6-trideoxy-alpha-D-glucopyranose; UDP-2-acetamido-4-(D-alanylamino)-2,4,6-trideoxy-alpha-D-mannopyranose; 2-Acetamido-4-(D-alanylamino)-2,4,6-trideoxy-D-mannopyranose; 5-N-Acetyl-7-N-(D-alanyl)-legionaminic acid; CMP-5-N-acetyl-7-N-(D-alanyl)-legionaminic acid; UDP-2,4-diacetamido-2,4,6-trideoxy-beta-L-idose; UDP-2,4-diacetamido-2,4,6-trideoxy-beta-L-gulose; 2,4-Diacetamido-2,4,6-trideoxy-beta-L-gulose; 5,7-Diacetamido-3,5,7,9-tetradeoxy-L-glycero-D-galacto-non-2-ulosonic acid; CMP-5,7-diacetamido-3,5,7,9-tetradeoxy-L-glycero-D-galacto-non-2-ulosonic acid; dTDP-3-acetamido-3,6-dideoxy-alpha-D-glucose; UDP-2-acetamido-2,6-dideoxy-beta-L-mannose; UDP-2-acetamido-2,6-dideoxy-beta-L-glucose; UDP-2-acetamido-2,6-dideoxy-alpha-D-galactose; UDP-2-acetamido-2,6-dideoxy-alpha-D-glucose; UDP-2,6-dideoxy-2-acetamidino-beta-L-galactose; UDP-4-amino-4,6-dideoxy-N-acetyl-beta-L-idosamine; GDP-N-formyl-alpha-D-perosamine; UDP-2-acetamido-4-amino-2,4,6-trideoxy-D-galactose; UDP-2-acetamido-2-deoxy-L-altruronic acid

## Modules complete in this genome
- dTDP-L-Rha biosynthesis, Glc-1P => dTDP-L-Rha (M00793)
- GDP-L-Fuc biosynthesis, GDP-Man => GDP-L-Fuc (M01016)
- UDP-ManNAcA biosynthesis, UDP-GlcNAc => UDP-ManNAcA (M01014)

## Related pathways
- Amino sugar and nucleotide sugar metabolism
